Pathway: Monobactam biosynthesis - Marixanthomonas sp. SCSIO 43207
KEGG pathway marx00261
Organism: Marixanthomonas sp. SCSIO 43207 (Prokaryotes > Bacteria > Bacteroidota > Marixanthomonas)
Projected from a reference pathway through KEGG orthologs, so not all of it need apply to this organism.
Class: Metabolism > Biosynthesis of other secondary metabolites

Monobactams are beta-lactam antibiotics containing a monocyclic beta-lactam nucleus, which is structurally different from penicillin and cephalosporin core structures with another fused ring. This diagram shows biosynthesis of nocardicin A, a naturally occurring monobactam, via the pentapeptide formed by condensation of L-4-hydroxyphenylglycine (L-pHPG), L-arginine and L-serine. Other naturally occurring monobactams are also shown but the biosynthetic pathway is not yet fully characterized. Sulfazecin and other 3-aminomonobactamic acid derivatives are derived from serine or threonine, and tabtoxinine-beta-lactam is a phytotoxin. Aztreonam, a synthetic monobactam originally isolated as SQ 26,180 from Chromobacterium violaceum, is the first clinically used monobactam.

Reactions
  L-Aspartate => 4-Phospho-L-aspartate. ATP + L-Aspartate <=> ADP + 4-Phospho-L-aspartate (R00480, EC 2.7.2.4). Catalysed by aspartate kinase: INR76_04935.
  Sulfate => Adenylyl sulfate. ATP + Sulfate <=> Diphosphate + Adenylyl sulfate (R00529, EC 2.7.7.4). Catalysed by sulfate adenylyltransferase subunit 1: INR76_09840; sulfate adenylyltransferase subunit 2: cysD (INR76_09835).
  Pyruvate + L-Aspartate 4-semialdehyde => (2S,4S)-4-Hydroxy-2,3,4,5-tetrahydrodipicolinate. L-Aspartate 4-semialdehyde + Pyruvate <=> (2S,4S)-4-Hydroxy-2,3,4,5-tetrahydrodipicolinate + H2O (R10147, EC 4.3.3.7). Catalysed by 4-hydroxy-tetrahydrodipicolinate synthase: INR76_13855.
  (2S,4S)-4-Hydroxy-2,3,4,5-tetrahydrodipicolinate => 2,3,4,5-Tetrahydrodipicolinate. 2,3,4,5-Tetrahydrodipicolinate + NAD+ + H2O <=> (2S,4S)-4-Hydroxy-2,3,4,5-tetrahydrodipicolinate + NADH + H+ (R04198, EC 1.17.1.8). Catalysed by 4-hydroxy-tetrahydrodipicolinate reductase: dapB (INR76_08985).
  (2S,4S)-4-Hydroxy-2,3,4,5-tetrahydrodipicolinate => 2,3,4,5-Tetrahydrodipicolinate. 2,3,4,5-Tetrahydrodipicolinate + NADP+ + H2O <=> (2S,4S)-4-Hydroxy-2,3,4,5-tetrahydrodipicolinate + NADPH + H+ (R04199, EC 1.17.1.8). Catalysed by 4-hydroxy-tetrahydrodipicolinate reductase: dapB.

Other genes on the map
  INR76_04635: aspartate-semialdehyde dehydrogenase [K00133; EC 1.2.1.11]
